KBase model GCF_000146065.2: Fatty acid biosynthesis
Organism: Candidatus Cloacimonas acidaminivorans str. Evry
22 reactions and 9 genes.
The model file names no subsystems; reactions are grouped by the subsystem or pathway that their identifiers have in BiGG, VMH, KEGG or MetaCyc, so a group may be only a fragment of its pathway.

reaction | equation | compartment | EC | gene rule | PMID
rxn06672_c0: biotin-carboxyl-carrier-protein:carbon-dioxide ligase (ADP-forming) | ATP + H2CO3 + Holo-[carboxylase] ⇌ ADP + Phosphate + H+ + Carboxybiotin-carboxyl-carrier protein | cytosol | 6.3.4.14 | CLOAM_RS09075 | -
rxn05458_c0: [Acyl-carrier-protein] acetyltransferase | CoA + H+ + hexadecanoyl-acp ⇌ Palmitoyl-CoA + ACP | cytosol | - | CLOAM_RS01210 | -
rxn05465_c0: Malonyl-CoA:[acyl-carrier-protein] S-malonyltransferase | H+ + Malonyl-CoA + ACP ⇌ CoA + Malonyl-acyl-carrierprotein- | cytosol | 2.3.1.39, 2.3.1.85, 2.3.1.86 | CLOAM_RS01210 | -
rxn05346_c0: butyryl-[acyl-carrier protein]:malonyl-[acyl-carrier-protein] C-acyltransferase (decarboxylating) | Butyryl-ACP + Malonyl-acyl-carrierprotein- → CO2 + 3-Oxohexanoyl-[acp] + ACP | cytosol | 2.3.1.179, 2.3.1.180, 2.3.1.41 | CLOAM_RS03275 and CLOAM_RS01195 and CLOAM_RS01215 | -
rxn05337_c0: (3R)-3-Hydroxyhexanoyl-[acyl-carrier-protein]:NADP+ oxidoreductase | NADP + D-3-Hydroxyhexanoyl-[acp] ⇌ NADPH + 3-Oxohexanoyl-[acp] | cytosol | 1.1.1.100, 2.3.1.85, 2.3.1.86 | CLOAM_RS06800 and CLOAM_RS03240 and CLOAM_RS01205 | -
rxn05349_c0: acetyl-CoA:[acyl-carrier-protein] S-acetyltransferase | Acetyl-CoA + ACP ⇌ CoA + Acetyl-ACP | cytosol | 2.3.1.179, 2.3.1.180, 2.3.1.38 | CLOAM_RS03275 and CLOAM_RS01195 and CLOAM_RS01215 | -
rxn05347_c0: Acyl-[acyl-carrier-protein]:malonyl-[acyl-carrier-protein] C-acyltransferase (decarboxylating) | Malonyl-acyl-carrierprotein- + Acetyl-ACP → CO2 + Acetoacetyl-ACP + ACP | cytosol | 2.3.1.179, 2.3.1.180, 2.3.1.41 | CLOAM_RS03275 and CLOAM_RS01195 and CLOAM_RS01215 | -
rxn05339_c0: (3R)-3-Hydroxybutanoyl-[acyl-carrier protein]:NADP+ oxidoreductase | NADP + (R)-3-Hydroxybutanoyl-[acyl-carrier protein] ⇌ NADPH + Acetoacetyl-ACP | cytosol | 1.1.1.100, 2.3.1.85, 2.3.1.86 | CLOAM_RS06800 and CLOAM_RS03240 and CLOAM_RS01205 | -
rxn09436_c0: fatty-acyl-ACP synthase (n-C14:0ACP), mitochondrial | H2O + 2 NADP + CO2 + Myristoyl-ACP + ACP → 2 NADPH + 2 H+ + Dodecanoyl-ACP + Malonyl-acyl-carrierprotein- | cytosol | - | - | -
rxn05345_c0: dodecanoyl-[acyl-carrier-protein]:malonyl-[acyl-carrier-protein] C-acyltransferase (decarboxylating) | Dodecanoyl-ACP + Malonyl-acyl-carrierprotein- → CO2 + 3-oxotetradecanoyl-acp + ACP | cytosol | 2.3.1.179, 2.3.1.180, 2.3.1.41 | CLOAM_RS03275 and CLOAM_RS01195 and CLOAM_RS01215 | -
rxn05342_c0: (3R)-3-Hydroxytetradecanoyl-[acyl-carrier-protein]:NADP+ oxidoreductase | NADP + HMA ⇌ NADPH + 3-oxotetradecanoyl-acp | cytosol | 1.1.1.100, 2.3.1.85, 2.3.1.86 | CLOAM_RS06800 and CLOAM_RS03240 and CLOAM_RS01205 | -
rxn05350_c0: hexanoyl-[acyl-carrier protein]:malonyl-[acyl-carrier-protein] C-acyltransferase (decarboxylating) | H+ + Hexanoyl-ACP + Malonyl-acyl-carrierprotein- → CO2 + 3-oxooctanoyl-acp + ACP | cytosol | 2.3.1.179, 2.3.1.180, 2.3.1.41 | CLOAM_RS03275 and CLOAM_RS01195 and CLOAM_RS01215 | -
rxn05341_c0: (3R)-3-Hydroxyoctanoyl-[acyl-carrier-protein]:NADP+ oxidoreductase | NADP + (R)-3-Hydroxyoctanoyl-[acyl-carrier protein] ⇌ NADPH + H+ + 3-oxooctanoyl-acp | cytosol | 1.1.1.100, 2.3.1.85, 2.3.1.86 | CLOAM_RS06800 and CLOAM_RS03240 and CLOAM_RS01205 | -
rxn05348_c0: Decanoyl-[acyl-carrier protein]:malonyl-[acyl-carrier-protein] C-acyltransferase (decarboxylating) | Decanoyl-ACP + Malonyl-acyl-carrierprotein- → CO2 + 3-oxododecanoyl-acp + ACP | cytosol | 2.3.1.179, 2.3.1.180, 2.3.1.41 | CLOAM_RS03275 and CLOAM_RS01195 and CLOAM_RS01215 | -
rxn05340_c0: (3R)-3-Hydroxydodecanoyl-[acyl-carrier-protein]:NADP+ oxidoreductase | NADP + D-3-Hydroxydodecanoyl-[acp] ⇌ NADPH + 3-oxododecanoyl-acp | cytosol | 1.1.1.100, 2.3.1.85, 2.3.1.86 | CLOAM_RS06800 and CLOAM_RS03240 and CLOAM_RS01205 | -
rxn05344_c0: Tetradecanoyl-[acyl-carrier protein]:malonyl-[acyl-carrier-protein] C-acyltransferase (decarboxylating) | Myristoyl-ACP + Malonyl-acyl-carrierprotein- → CO2 + 3-oxohexadecanoyl-acp + ACP | cytosol | 2.3.1.179, 2.3.1.180, 2.3.1.41 | CLOAM_RS03275 and CLOAM_RS01195 and CLOAM_RS01215 | -
rxn05336_c0: (3R)-3-Hydroxypalmitoyl-[acyl-carrier-protein]:NADP+ oxidoreductase | NADP + R-3-hydroxypalmitoyl-acyl-carrierprotein- ⇌ NADPH + 3-oxohexadecanoyl-acp | cytosol | 1.1.1.100, 2.3.1.85, 2.3.1.86 | CLOAM_RS06800 and CLOAM_RS03240 and CLOAM_RS01205 | -
rxn05343_c0: Octanoyl-[acyl-carrier protein]:malonyl-[acyl-carrier-protein] C-acyltransferase (decarboxylating) | Octanoyl-ACP + Malonyl-acyl-carrierprotein- → CO2 + 3-oxodecanoyl-acp + ACP | cytosol | 2.3.1.179, 2.3.1.180, 2.3.1.41 | CLOAM_RS03275 and CLOAM_RS01195 and CLOAM_RS01215 | -
rxn05338_c0: (3R)-3-Hydroxydecanoyl-[acyl-carrier-protein]:NADP+ oxidoreductase | NADP + (R)-3-Hydroxydecanoyl-[acyl-carrier protein] ⇌ NADPH + H+ + 3-oxodecanoyl-acp | cytosol | 1.1.1.100, 2.3.1.85, 2.3.1.86 | CLOAM_RS06800 and CLOAM_RS01205 and CLOAM_RS03240 | -
rxn09450_c0: fatty-acid--CoA ligase (hexadecenoate), peroxisomal | ATP + CoA + hexadecenoate → PPi + AMP + Hexadecenoyl-CoA | cytosol | - | CLOAM_RS03235 | -
rxn00947_c0: Palmitate:CoA ligase (AMP-forming) | ATP + CoA + Palmitate → PPi + AMP + H+ + Palmitoyl-CoA | cytosol | 6.2.1.3 | CLOAM_RS03235 | -
rxn09460_c0: Myristicoyl-CoA desaturase (n-C14:0CoA -> n-C14:1CoA) | 2 H2O + NADP + Tetradecenoyl-CoA → NADPH + O2 + 2 H+ + Myristoyl-CoA | cytosol | - | - | -